# Alcoholism - Theropithecus gelada (gelada)
KEGG pathway tge05034
Organism: Theropithecus gelada (gelada) (Eukaryotes > Animals > Mammals > Primates)
Derived from the reference map by orthology, which does not show that the pathway is active here.
Class: Human Diseases > Substance dependence

Alcoholism, also called dependence on alcohol (ethanol), is a chronic relapsing disorder that is progressive and has serious detrimental health outcomes. As one of the primary mediators of the rewarding effects of alcohol, dopaminergic ventral tegmental area (VTA) projections to the nucleus accumbens (NAc) have been identified. Acute exposure to alcohol stimulates dopamine release into the NAc, which activates D1 receptors, stimulating PKA signaling and subsequent CREB-mediated gene expression, whereas chronic alcohol exposure leads to an adaptive downregulation of this pathway, in particular of CREB function. The decreased CREB function in the NAc may promote the intake of drugs of abuse to achieve an increase in reward and thus may be involved in the regulation of positive affective states of addiction. PKA signaling also affects NMDA receptor activity and may play an important role in neuroadaptation in response to chronic alcohol exposure.

Interactions and regulation (reference wiring, genes placed by orthology)
* Ethanol inhibits GRIN1 group (GRIN1, GRIN2A, GRIN2B, GRIN2C, GRIN2D, GRIN3A, GRIN3B).
* HDAC1 group (HDAC1, HDAC2, HDAC3, HDAC5, HDAC4, HDAC6, HDAC7, HDAC8, HDAC9, HDAC10, HDAC11, 112613154 [HDAC6]) binds the complex of MACROH2A1 group (MACROH2A1, MACROH2A2, 112611439 [H2A], 112623113 [H2A]) + H2BC26 group (H2BC26, H2BC21, 112616501 [H2B], 112616502 [H2B], 112616503 [H2B], 112623116 [H2B], 112623117 [H2B], 112623120 [H2B], 112623629 [H2B], 112623636 [H2B], 112623638 [H2B], 112623641 [H2B], 112631231 [H2B]).
* HAT1 binds the complex of H4C16 + H3-3B group (H3-3B, H3-3A, H4C4, 112604977 [H3], 112609897 [H3], 112617105 [H3], 112618776 [H3], 112622100 [H3], 112623108 [H3], 112624746 [H3], 112632064 [H3]).
* Dopamine activates DRD2 and DRD1.
* DRD2 activates GNAI2 group (GNAI2, GNAI1, GNAI3, GNAO1, GNB1, GNB2, GNB3, GNB4, GNB5, GNG2, GNG3, GNG4, GNG5, GNG7, GNG8, GNG10, GNG11, GNG12, GNG13, GNGT1, GNGT2, 112608663 [GNG10]).
* GNAI2 group activates ADCY5.
* ADCY5 activates 3',5'-Cyclic AMP.
* 3',5'-Cyclic AMP activates PRKACG/PRKACA/PRKACB.
* PRKACG/PRKACA/PRKACB activates CREB1 group (CREB1, ATF2, ATF4, CREB3L1, CREB3, CREB3L3, CREB3L2, CREB3L4, CREB5, ATF6B) by phosphorylation.
* CREB1 group induces expression of CRH, NPY and BDNF.
* BDNF activates NTRK2.
* DRD1 activates GNAS/112632630 [GNAS].
* GNAS/112632630 [GNAS] activates ADCY5.
* Ethanol inhibits SLC29A2/SLC29A1/SLC29A3.
* Adenosine activates ADORA2A/ADORA2B.
* ADORA2A/ADORA2B activates GNAS/112632630 [GNAS].
* SOS1/SOS2 activates HRAS/KRAS/NRAS.
* HRAS/KRAS/NRAS activates ARAF/BRAF/RAF1.
* ARAF/BRAF/RAF1 activates MAP2K1 by phosphorylation.
* MAP2K1 activates MAPK3/MAPK1 by phosphorylation.
* MAPK3/MAPK1 indirectly induces expression of PDYN.
* CALML6 group (CALML6, CALM3, CALML4, CALM1, CALML3, CALML5, CALM2, 112631384 [CALM]) activates CAMKK1/CAMKK2 and HRAS/KRAS/NRAS.
* MAPK3/MAPK1 indirectly activates CREB1 group.
* CREB1 group induces expression of FOSB.
* CAMKK1/CAMKK2 activates CAMK4.
* CAMK4 activates CREB1 group by phosphorylation.
* PKIA inhibits PRKACG/PRKACA/PRKACB.
* PRKACG/PRKACA/PRKACB activates PPP1R1B and GRIN1 group by phosphorylation.
* PPP1R1B inhibits PPP1CA group (PPP1CA, PPP1CC, PPP1CB, 112604670 [PPP1C]).
* PPP1CA group inhibits GRIN1 group by dephosphorylation.

Genes
* MAOA (112615444): amine oxidase [flavin-containing] A isoform X1 [K00274; EC 1.4.3.4]
* MAOB (112616093): amine oxidase [flavin-containing] B isoform X1 [K00274; EC 1.4.3.4]
* TH (112606566): tyrosine 3-monooxygenase isoform X1 [K00501; EC 1.14.16.2]
* CAMKK1 (112609553): calcium/calmodulin-dependent protein kinase kinase 1 [K00908; EC 2.7.11.17]
* DDC (112620509): aromatic-L-amino-acid decarboxylase isoform X1 [K01593; EC 4.1.1.28, 4.1.1.105]
* CALML6 (112609174): calmodulin-like protein 6 isoform X1 [K02183]
* CALM3 (112612423): calmodulin-3 isoform X1 [K02183]
* CALML4 (112627411): LOW QUALITY PROTEIN: calmodulin-like protein 4 [K02183]
* CALM1 (112628492): calmodulin-1 isoform X1 [K02183]
* 112631384: calmodulin [K02183]
* CALML3 (112631589): calmodulin-like protein 3 [K02183]
* CALML5 (112631867): calmodulin-like protein 5 [K02183]
* CALM2 (112636897): calmodulin-2 isoform X1 [K02183]
* HRAS (112607359): GTPase HRas isoform X1 [K02833]
* SOS1 (112604731): son of sevenless homolog 1 isoform X1 [K03099]
* SOS2 (112628758): LOW QUALITY PROTEIN: son of sevenless homolog 2 [K03099]
* DRD1 (112626503): D(1A) dopamine receptor [K04144]
* DRD2 (112606471): D(2) dopamine receptor isoform X1 [K04145]
* ADORA2A (112633739): adenosine receptor A2a [K04266]
* ADORA2B (112609528): adenosine receptor A2b [K04267]
* PRKACG (112608183): cAMP-dependent protein kinase catalytic subunit gamma [K04345; EC 2.7.11.11]
* PRKACA (112612552): cAMP-dependent protein kinase catalytic subunit alpha isoform X1 [K04345; EC 2.7.11.11]
* PRKACB (112618864): cAMP-dependent protein kinase catalytic subunit beta isoform X1 [K04345; EC 2.7.11.11]
* GNG12 (112624588): guanine nucleotide-binding protein G(I)/G(S)/G(O) subunit gamma-12 [K04347]
* BDNF (112607193): brain-derived neurotrophic factor isoform X1 [K04355]
* NTRK2 (112607806): BDNF/NT-3 growth factors receptor isoform X1 [K04360; EC 2.7.10.1]
* GRB2 (112608918): growth factor receptor-bound protein 2 isoform X1 [K04364]
* BRAF (112620354): serine/threonine-protein kinase B-raf [K04365; EC 2.7.11.1]
* RAF1 (112619721): RAF proto-oncogene serine/threonine-protein kinase isoform X1 [K04366; EC 2.7.11.1]
* MAP2K1 (112627624): dual specificity mitogen-activated protein kinase kinase 1 isoform X1 [K04368; EC 2.7.12.2]
* MAPK3 (112614214): mitogen-activated protein kinase 3 isoform X1 [K04371; EC 2.7.11.24]
* MAPK1 (112632792): mitogen-activated protein kinase 1 isoform X1 [K04371; EC 2.7.11.24]
* ATF4 (112632664): cyclic AMP-dependent transcription factor ATF-4 isoform X1 [K04374]
* ATF2 (112636593): cyclic AMP-dependent transcription factor ATF-2 isoform X1 [K04450]
* GNAO1 (112614138): guanine nucleotide-binding protein G(o) subunit alpha isoform X1 [K04534]
* GNB1 (112632175): guanine nucleotide-binding protein G(I)/G(S)/G(T) subunit beta-1 isoform X1 [K04536]
* GNB2 (112620636): guanine nucleotide-binding protein G(I)/G(S)/G(T) subunit beta-2 [K04537]
* GNB4 (112619070): guanine nucleotide-binding protein subunit beta-4 [K04538]
* GNB5 (112627568): guanine nucleotide-binding protein subunit beta-5 [K04539]
* GNG3 (112606716): guanine nucleotide-binding protein G(I)/G(S)/G(O) subunit gamma-3 [K04540]
* GNG4 (112627501): guanine nucleotide-binding protein G(I)/G(S)/G(O) subunit gamma-4 [K04541]
* GNG5 (112623092): guanine nucleotide-binding protein G(I)/G(S)/G(O) subunit gamma-5 [K04542]
* GNG7 (112613438): guanine nucleotide-binding protein G(I)/G(S)/G(O) subunit gamma-7 [K04543]
* GNG8 (112612425): guanine nucleotide-binding protein G(I)/G(S)/G(O) subunit gamma-8 [K04544]
* GNG10 (112608393): guanine nucleotide-binding protein G(I)/G(S)/G(O) subunit gamma-10 [K04545]
* 112608663: guanine nucleotide-binding protein G(I)/G(S)/G(O) subunit gamma-10 [K04545]
* GNG11 (112621764): guanine nucleotide-binding protein G(I)/G(S)/G(O) subunit gamma-11 [K04546]
* GNG13 (112614614): guanine nucleotide-binding protein G(I)/G(S)/G(O) subunit gamma-13 [K04547]
* GNGT1 (112621057): guanine nucleotide-binding protein G(T) subunit gamma-T1 [K04548]
* GNGT2 (112609503): guanine nucleotide-binding protein G(I)/G(S)/G(O) subunit gamma-T2 [K04549]
* GNAI2 (112618989): guanine nucleotide-binding protein G(i) subunit alpha-2 isoform X1 [K04630]
* GNAI1 (112620903): guanine nucleotide-binding protein G(i) subunit alpha-1 isoform X1 [K04630]
* GNAI3 (112625820): guanine nucleotide-binding protein G(k) subunit alpha [K04630]
* GNAS (112632629): guanine nucleotide-binding protein G(s) subunit alpha isoforms XLas isoform X1 [K04632]
* 112632630: guanine nucleotide-binding protein G(s) subunit alpha [K04632]
* SLC6A3 (112625992): sodium-dependent dopamine transporter [K05036]
* GRIN1 (112608539): glutamate receptor ionotropic, NMDA 1 [K05208]
* GRIN2A (112614685): glutamate receptor ionotropic, NMDA 2A isoform X1 [K05209]
* GRIN2B (112634692): glutamate receptor ionotropic, NMDA 2B [K05210]
* GRIN2C (112609260): glutamate receptor ionotropic, NMDA 2C [K05211]
* GRIN2D (112612853): glutamate receptor ionotropic, NMDA 2D [K05212]
* GRIN3A (112608620): glutamate receptor ionotropic, NMDA 3A [K05213]
* GRIN3B (112612290): glutamate receptor ionotropic, NMDA 3B [K05214]
* NPY (112621029): pro-neuropeptide Y [K05232]
* CRH (112630655): corticoliberin [K05256]
* CAMK4 (112626099): calcium/calmodulin-dependent protein kinase type IV isoform X1 [K05869; EC 2.7.11.17]
* CREB1 (112636017): cyclic AMP-responsive element-binding protein 1 isoform X1 [K05870]
* HDAC1 (112612633): histone deacetylase 1 [K06067; EC 3.5.1.98]
* HDAC2 (112622370): histone deacetylase 2 isoform X1 [K06067; EC 3.5.1.98]
* 112604670: serine/threonine-protein phosphatase PP1-gamma catalytic subunit [K06269; EC 3.1.3.16]
* PPP1CA (112606994): serine/threonine-protein phosphatase PP1-alpha catalytic subunit isoform X1 [K06269; EC 3.1.3.16]
* PPP1CC (112634287): serine/threonine-protein phosphatase PP1-gamma catalytic subunit [K06269; EC 3.1.3.16]
* PPP1CB (112636950): serine/threonine-protein phosphatase PP1-beta catalytic subunit isoform X1 [K06269; EC 3.1.3.16]
* SHC1 (112628791): SHC-transforming protein 1 isoform X1 [K06279]
* CAMKK2 (112634222): calcium/calmodulin-dependent protein kinase kinase 2 isoform X1 [K07359; EC 2.7.11.17]
* GNB3 (112634141): guanine nucleotide-binding protein G(I)/G(S)/G(T) subunit beta-3 isoform X1 [K07825]
* GNG2 (112629356): guanine nucleotide-binding protein G(I)/G(S)/G(O) subunit gamma-2 isoform X1 [K07826]
* KRAS (112634105): GTPase KRas isoform X1 [K07827]
* NRAS (112619416): GTPase NRas isoform X1 [K07828]
* ADCY5 (112618524): adenylate cyclase type 5 [K08045; EC 4.6.1.1]
* SLC18A1 (112630291): chromaffin granule amine transporter isoform X1 [K08155]
* SLC18A2 (112631529): synaptic vesicular amine transporter [K08155]
* ARAF (112616121): serine/threonine-protein kinase A-Raf [K08845; EC 2.7.11.1]
* FOSB (112613628): protein fosB isoform X1 [K09029]
* CREB5 (112621312): cyclic AMP-responsive element-binding protein 5 isoform X1 [K09047]
* CREB3L1 (112607019): cyclic AMP-responsive element-binding protein 3-like protein 1 [K09048]
* CREB3 (112608313): cyclic AMP-responsive element-binding protein 3 [K09048]
* CREB3L3 (112613040): cyclic AMP-responsive element-binding protein 3-like protein 3 isoform X1 [K09048]
* CREB3L2 (112620604): cyclic AMP-responsive element-binding protein 3-like protein 2 [K09048]
* CREB3L4 (112636418): cyclic AMP-responsive element-binding protein 3-like protein 4 isoform X1 [K09048]
* ATF6B (112622249): cyclic AMP-dependent transcription factor ATF-6 beta isoform X1 [K09049]
* 112611439: histone H2A type 2-A [K11251]
* 112623113: histone H2A type 1-J [K11251]
* MACROH2A1 (112625777): core histone macro-H2A.1 isoform X1 [K11251]
* MACROH2A2 (112630959): core histone macro-H2A.2 [K11251]
* H2BC26 (112609853): histone H2B type 3-B [K11252]
* 112616501: histone H2B type W-T [K11252]
* 112616502: histone H2B type W-T-like [K11252]
* 112616503: histone H2B type F-M [K11252]
* 112623116: histone H2B type 1-J [K11252]
* 112623117: histone H2B type 1-M [K11252]
* 112623120: histone H2B type 1 [K11252]
* 112623629: histone H2B type 1-M-like [K11252]
* 112623636: histone H2B type 1-F/J/L-like [K11252]
* 112623638: histone H2B type 1 [K11252]
* 112623641: histone H2B type 1-B [K11252]
* H2BC21 (112623979): histone H2B type 2-E isoform X1 [K11252]
* 112631231: histone H2B type 3-A [K11252]
* 112604977: histone H3.3-like [K11253]
* H3-3B (112609118): histone H3.3 [K11253]
* 112609897: histone H3 [K11253]
* H3-3A (112613961): histone H3.3 isoform X1 [K11253]
* 112617105: histone H3.3-like [K11253]
* 112618776: histone H3 [K11253]
* 112622100: histone H3.3-like [K11253]
* 112623108: histone H3.1 [K11253]
* H4C4 (112623623): uncharacterized protein LOC112623623 [K11253]
* 112624746: histone H3.3-like [K11253]
* 112632064: histone H3.3-like [K11253]
* H4C16 (112634881): histone H4 [K11254]
* HAT1 (112635946): histone acetyltransferase type B catalytic subunit [K11303; EC 2.3.1.48]
* HDAC3 (112626417): histone deacetylase 3 isoform X1 [K11404; EC 3.5.1.98]
* HDAC8 (112616055): histone deacetylase 8 isoform X1 [K11405; EC 3.5.1.98]
* HDAC5 (112609417): histone deacetylase 5 isoform X1 [K11406; EC 3.5.1.98]
* HDAC4 (112636344): histone deacetylase 4 [K11406; EC 3.5.1.98]
* 112613154: histone deacetylase 6-like isoform X1 [K11407; EC 3.5.1.98]
* HDAC6 (112616386): histone deacetylase 6 isoform X1 [K11407; EC 3.5.1.98]
* HDAC7 (112635555): histone deacetylase 7 isoform X1 [K11408; EC 3.5.1.98]
* HDAC9 (112620512): histone deacetylase 9 isoform X1 [K11409; EC 3.5.1.98]
* HDAC11 (112619002): histone deacetylase 11 isoform X1 [K11418; EC 3.5.1.98]
* SLC29A2 (112605752): solute carrier family 29 (equilibrative nucleoside transporter), member 1/2/3 [K15014]
* SLC29A1 (112623678): solute carrier family 29 (equilibrative nucleoside transporter), member 1/2/3 [K15014]
* SLC29A3 (112632097): solute carrier family 29 (equilibrative nucleoside transporter), member 1/2/3 [K15014]
* PPP1R1B (112610290): protein phosphatase 1 regulatory subunit 1B [K15494]
* PDYN (112633316): proenkephalin-B [K15840]
* PKIA (112630533): cAMP-dependent protein kinase inhibitor alpha [K15985]
* SHC2 (112612298): SHC-transforming protein 2 [K17447]
* SHC3 (112608168): SHC-transforming protein 3 [K17448]
* SHC4 (112627393): SHC-transforming protein 4 [K17449]
* HDAC10 (112633686): histone deacetylase 10 isoform X1 [K18671; EC 3.5.1.98]
